GDP-alpha-D-mannose biosynthesis in Sphingobium yanoikuyae ATCC 51230

Class: Nucleotide-sugar biosynthesis. Proteins placed by automatic annotation (unreviewed entries).

Other members. Genes: HMPREF9718_04634 (K9CLI9), HMPREF9718_04788 (K9CP09), HMPREF9718_04882 (K9D554), HMPREF9718_03010 (K9D9A2)
